Organism: Comamonas piscis. Proteins placed by automatic annotation (unreviewed entries).

Sub-pathway: L-tryptophan from chorismate
Step 1 of 5: anthranilate synthase (EC 4.1.3.27). Genes: trpE (HS961_23025, A0A7G5EN96)
  chorismate + L-glutamine = anthranilate + pyruvate + L-glutamate + H(+) [RHEA:21732]
Step 2 of 5: anthranilate phosphoribosyltransferase (EC 2.4.2.18). Genes: trpD (HS961_23005, A0A7G5EN92)
  N-(5-phospho-beta-D-ribosyl)anthranilate + diphosphate = 5-phospho-alpha-D-ribose 1-diphosphate + anthranilate [RHEA:11768]
Step 3 of 5: phosphoribosylanthranilate isomerase (EC 5.3.1.24). Genes: trpF (HS961_07775, A0A7G5ENV1)
  N-(5-phospho-beta-D-ribosyl)anthranilate = 1-(2-carboxyphenylamino)-1-deoxy-D-ribulose 5-phosphate [RHEA:21540]
Step 4 of 5: indole-3-glycerol-phosphate synthase (EC 4.1.1.48). Genes: trpC (HS961_23000, A0A7G5EN91)
  1-(2-carboxyphenylamino)-1-deoxy-D-ribulose 5-phosphate + H(+) = (1S,2R)-1-C-(indol-3-yl)glycerol 3-phosphate + CO2 + H2O [RHEA:23476]
Step 5 of 5: tryptophan synthase (EC 4.2.1.20). Genes: trpB (HS961_01545, A0A7G5EC97), trpA (HS961_07765, A0A7G5EFH1), trpB (HS961_07770, A0A7G5EFH2)
  (1S,2R)-1-C-(indol-3-yl)glycerol 3-phosphate + L-serine = D-glyceraldehyde 3-phosphate + L-tryptophan + H2O [RHEA:10532]

Pathway: L-tryptophan biosynthesis (amino-acid biosynthesis) in Comamonas piscis.
